Organism: Zoysia japonica ssp. nagirizaki
Source: MapMan bin assignment (PLAZA 5.0)

Genes assigned to this bin (1):
- Zjn_sc00084.1.g01130.1.sm.mkhc

MapMan bin: Cytoskeleton organisation > microtubular network > Kinesin microtubule-based motor protein activities > motor protein (Kinesin-4)
Identifier: 20.1.3.3
Parent bin: Cytoskeleton organisation > microtubular network > Kinesin microtubule-based motor protein activities
